Organism: Camellia sinensis
Source: TeaCyc enzyme list, placed on PMN pathways by enzyme name (computationally predicted pathway/genome database)

Steps:
1. H2O + adenosine => D-ribofuranose + adenine (EC 3.2.2.7)
   enzyme: adenosine nucleosidase, encoded by CSS0021976, CSS0001537, CSS0050058
2. adenine + 5-phospho-α-D-ribose 1-diphosphate => AMP + diphosphate (EC 2.4.2.7)
   enzyme: adenine phosphoribosyltransferase, encoded by CSS0043345, CSS0043886, CSS0003599, CSS0029609, CSS0036522, CSS0038815, CSS0039340

Genes (10): CSS0021976, CSS0001537, CSS0050058, CSS0043345, CSS0043886, CSS0003599, CSS0029609, CSS0036522, CSS0038815, CSS0039340

This is the pathway adenine and adenosine salvage II

Identifier: PWY-6605
Synonyms: adenosine nucleosides salvage II
Pathway class: Adenine and Adenosine Salvage
Linked pathways: adenosine -> adenosine nucleotides degradation II
Evidence in the reference record: experimental

Summary (from the reference record of this pathway):
Adenosine nucleotides can be synthesized de novo. In that route AMP (AMP) is synthesized via inosine-5'-phosphate (IMP) and adenylo-succinate, which is converted to AMP by the action of adenylosuccinate lyase (see adenosine nucleotides de novo biosynthesis). Note that the free base adenine or the ribonucleoside adenosine are not produced via the de novo pathway. Many organisms can also recycle adenosine nucleotides by a combination of degradation and salvage pathways. The degradation pathways are responsible for the conversion of the nucleotides to the nucleoside (adenosine) and free base form (adenine), and further degradation to compounds that can be catabolized to basic building blocks (for example, see adenosine nucleotides degradation II). The pathway described here is found in both prokaryotic and eukaryotic organisms. In it the purine nucleoside is first hydrolyzed to ribose and an adenine base by nucleoside hydrolases. The bases are then converted to the mononucleotide form AMP by adenine-guanine phosphoribosyltransferase, which utilizes 5-phospho-α-D-ribose 1-diphosphate. The pathway has been described in both prokaryotes [PMID 4328693, 11027694] and green plants [PMID 861230, 12010467]. Other routes from adenosine to AMP are described in adenine and adenosine salvage I and adenine and adenosine salvage VI.
